Organism: Allium sativum
Source: MapMan bin assignment (PLAZA 5.0)

Genes assigned to this bin (2):
- Asa5G02221
- Asa5G02225

MapMan bin: RNA processing > organelle machinery > pre-mRNA splicing > plastidial RNA splicing > splicing factor (CFM2)
Identifier: 16.11.4.1.2
Parent bin: RNA processing > organelle machinery > pre-mRNA splicing > plastidial RNA splicing
